Organism: Amborella trichopoda
Source: MapMan bin assignment (PLAZA 5.0)

Genes assigned to this bin (2):
- ATR0602G096
- ATR0730G117

MapMan bin: Coenzyme metabolism > iron-sulfur cluster assembly machinery > mitochondrial ISC system > assembly phase > adrenodoxin
Identifier: 7.11.2.1.5
Parent bin: Coenzyme metabolism > iron-sulfur cluster assembly machinery > mitochondrial ISC system > assembly phase
